Organism: Eragrostis tef
Source: PlantRegMap (part 1 of 2)
Method: promoter scan with the factor's binding motif, no further support

Genes with the motif in their promoter (871):
augustus_masked-C8386811-abinit-gene-0.0, augustus_masked-scaffold10511-abinit-gene-0.2, augustus_masked-scaffold1079-abinit-gene-1.6, augustus_masked-scaffold11003-abinit-gene-0.4, augustus_masked-scaffold12362-abinit-gene-0.2, augustus_masked-scaffold1261-abinit-gene-1.3, augustus_masked-scaffold13134-abinit-gene-0.0, augustus_masked-scaffold1344-abinit-gene-0.8, augustus_masked-scaffold13825-abinit-gene-0.0, augustus_masked-scaffold1407-abinit-gene-3.0, augustus_masked-scaffold14408-abinit-gene-0.1, augustus_masked-scaffold14689-abinit-gene-0.3, augustus_masked-scaffold15072-abinit-gene-0.3, augustus_masked-scaffold1813-abinit-gene-0.4, augustus_masked-scaffold1823-abinit-gene-0.1, augustus_masked-scaffold1859-abinit-gene-1.4, augustus_masked-scaffold2133-abinit-gene-1.0, augustus_masked-scaffold21434-abinit-gene-0.0, augustus_masked-scaffold217-abinit-gene-1.9, augustus_masked-scaffold22024-abinit-gene-0.0, augustus_masked-scaffold2400-abinit-gene-1.1, augustus_masked-scaffold254-abinit-gene-2.5, augustus_masked-scaffold2583-abinit-gene-1.6, augustus_masked-scaffold2754-abinit-gene-1.3, augustus_masked-scaffold2777-abinit-gene-0.4,
augustus_masked-scaffold2908-abinit-gene-0.0, augustus_masked-scaffold2950-abinit-gene-0.3, augustus_masked-scaffold2972-abinit-gene-1.11, augustus_masked-scaffold3007-abinit-gene-0.3, augustus_masked-scaffold3062-abinit-gene-0.0, augustus_masked-scaffold3074-abinit-gene-0.7, augustus_masked-scaffold3091-abinit-gene-3.1, augustus_masked-scaffold3091-abinit-gene-3.4, augustus_masked-scaffold3095-abinit-gene-1.4, augustus_masked-scaffold3120-abinit-gene-0.1, augustus_masked-scaffold3293-abinit-gene-0.15, augustus_masked-scaffold3308-abinit-gene-0.11, augustus_masked-scaffold3334-abinit-gene-1.9, augustus_masked-scaffold3400-abinit-gene-0.0, augustus_masked-scaffold3420-abinit-gene-0.11, augustus_masked-scaffold346-abinit-gene-0.2, augustus_masked-scaffold3467-abinit-gene-0.1, augustus_masked-scaffold3550-abinit-gene-3.1, augustus_masked-scaffold3569-abinit-gene-0.12, augustus_masked-scaffold3682-abinit-gene-2.9, augustus_masked-scaffold3795-abinit-gene-1.2, augustus_masked-scaffold3846-abinit-gene-0.3, augustus_masked-scaffold3926-abinit-gene-0.2, augustus_masked-scaffold4452-abinit-gene-2.2, augustus_masked-scaffold446-abinit-gene-0.9,
augustus_masked-scaffold4557-abinit-gene-1.5, augustus_masked-scaffold4628-abinit-gene-0.16, augustus_masked-scaffold468-abinit-gene-0.4, augustus_masked-scaffold4723-abinit-gene-0.5, augustus_masked-scaffold481-abinit-gene-0.11, augustus_masked-scaffold4829-abinit-gene-0.17, augustus_masked-scaffold4836-abinit-gene-0.8, augustus_masked-scaffold4904-abinit-gene-1.1, augustus_masked-scaffold5020-abinit-gene-0.3, augustus_masked-scaffold5421-abinit-gene-0.10, augustus_masked-scaffold5434-abinit-gene-0.5, augustus_masked-scaffold5675-abinit-gene-1.3, augustus_masked-scaffold5830-abinit-gene-1.4, augustus_masked-scaffold5854-abinit-gene-0.13, augustus_masked-scaffold5937-abinit-gene-0.2, augustus_masked-scaffold5973-abinit-gene-0.3, augustus_masked-scaffold6198-abinit-gene-0.4, augustus_masked-scaffold6631-abinit-gene-1.0, augustus_masked-scaffold696-abinit-gene-0.7, augustus_masked-scaffold6989-abinit-gene-0.3, augustus_masked-scaffold7114-abinit-gene-0.6, augustus_masked-scaffold7413-abinit-gene-0.0, augustus_masked-scaffold7503-abinit-gene-0.6, augustus_masked-scaffold7657-abinit-gene-0.0, augustus_masked-scaffold77-abinit-gene-0.1,
augustus_masked-scaffold7838-abinit-gene-0.4, augustus_masked-scaffold819-abinit-gene-0.0, augustus_masked-scaffold8193-abinit-gene-0.1, augustus_masked-scaffold8258-abinit-gene-0.1, augustus_masked-scaffold8624-abinit-gene-0.2, augustus_masked-scaffold8973-abinit-gene-0.0, augustus_masked-scaffold9437-abinit-gene-0.2, augustus_masked-scaffold9647-abinit-gene-0.3, augustus_masked-scaffold9869-abinit-gene-0.7, maker-scaffold100-snap-gene-0.47, maker-scaffold100-snap-gene-1.56, maker-scaffold1007-snap-gene-1.58, maker-scaffold1008-snap-gene-0.43, maker-scaffold10090-snap-gene-0.14, maker-scaffold10091-augustus-gene-0.20, maker-scaffold10128-augustus-gene-0.25, maker-scaffold10156-snap-gene-0.3, maker-scaffold1022-snap-gene-2.14, maker-scaffold10242-snap-gene-0.10, maker-scaffold1029-snap-gene-1.32, maker-scaffold10347-augustus-gene-0.20, maker-scaffold10397-augustus-gene-0.5, maker-scaffold10414-augustus-gene-0.32, maker-scaffold1042-snap-gene-0.34, maker-scaffold10453-augustus-gene-0.46,
maker-scaffold105-augustus-gene-0.32, maker-scaffold105-snap-gene-0.36, maker-scaffold105-snap-gene-1.56, maker-scaffold10514-augustus-gene-0.26, maker-scaffold1052-augustus-gene-0.31, maker-scaffold1052-snap-gene-2.34, maker-scaffold1057-snap-gene-2.44, maker-scaffold10575-augustus-gene-0.6, maker-scaffold10791-augustus-gene-0.30, maker-scaffold1083-augustus-gene-2.29, maker-scaffold1083-snap-gene-3.29, maker-scaffold10865-augustus-gene-0.46, maker-scaffold10871-snap-gene-0.4, maker-scaffold109-snap-gene-0.34, maker-scaffold10960-snap-gene-0.47, maker-scaffold1098-augustus-gene-0.23, maker-scaffold10988-augustus-gene-0.9, maker-scaffold1104-augustus-gene-1.36, maker-scaffold1104-snap-gene-0.53, maker-scaffold11050-snap-gene-0.32, maker-scaffold11060-augustus-gene-0.34, maker-scaffold11170-snap-gene-0.8, maker-scaffold1118-snap-gene-1.37, maker-scaffold11185-augustus-gene-0.23, maker-scaffold1129-augustus-gene-0.14,
maker-scaffold1132-snap-gene-0.24, maker-scaffold1152-snap-gene-0.36, maker-scaffold11535-augustus-gene-0.13, maker-scaffold1154-snap-gene-0.31, maker-scaffold11723-snap-gene-0.11, maker-scaffold11728-augustus-gene-0.4, maker-scaffold11728-snap-gene-0.6, maker-scaffold11768-snap-gene-0.10, maker-scaffold11768-snap-gene-0.11, maker-scaffold11778-augustus-gene-0.19, maker-scaffold11778-snap-gene-0.26, maker-scaffold11828-augustus-gene-0.27, maker-scaffold11828-augustus-gene-0.28, maker-scaffold11835-augustus-gene-0.32, maker-scaffold11940-snap-gene-0.17, maker-scaffold11989-augustus-gene-0.29, maker-scaffold1225-snap-gene-0.32, maker-scaffold12271-augustus-gene-0.14, maker-scaffold12329-snap-gene-0.32, maker-scaffold12356-snap-gene-0.14, maker-scaffold12417-snap-gene-0.14, maker-scaffold12508-snap-gene-0.8, maker-scaffold12890-augustus-gene-0.4, maker-scaffold12935-snap-gene-0.23, maker-scaffold12936-augustus-gene-0.8,
maker-scaffold12946-augustus-gene-1.10, maker-scaffold1297-augustus-gene-0.42, maker-scaffold1298-snap-gene-0.24, maker-scaffold130-snap-gene-2.39, maker-scaffold1303-augustus-gene-1.21, maker-scaffold13089-augustus-gene-0.17, maker-scaffold1315-snap-gene-0.33, maker-scaffold13194-snap-gene-0.36, maker-scaffold1327-augustus-gene-2.21, maker-scaffold1327-snap-gene-4.57, maker-scaffold1328-augustus-gene-0.25, maker-scaffold13425-snap-gene-0.15, maker-scaffold1344-snap-gene-1.50, maker-scaffold1345-augustus-gene-0.47, maker-scaffold1363-snap-gene-0.48, maker-scaffold1365-augustus-gene-0.30, maker-scaffold13666-augustus-gene-0.39, maker-scaffold13736-snap-gene-0.8, maker-scaffold13848-augustus-gene-0.9, maker-scaffold1386-snap-gene-0.25, maker-scaffold1391-augustus-gene-1.25, maker-scaffold14194-snap-gene-0.13, maker-scaffold1433-augustus-gene-1.44, maker-scaffold1438-augustus-gene-2.23, maker-scaffold1455-augustus-gene-1.25,
maker-scaffold146-snap-gene-0.38, maker-scaffold1474-augustus-gene-0.18, maker-scaffold1479-augustus-gene-0.31, maker-scaffold14863-snap-gene-0.31, maker-scaffold1490-augustus-gene-0.34, maker-scaffold1490-snap-gene-1.51, maker-scaffold1491-augustus-gene-1.14, maker-scaffold1493-augustus-gene-0.33, maker-scaffold14931-snap-gene-0.22, maker-scaffold15-snap-gene-0.47, maker-scaffold1535-augustus-gene-1.46, maker-scaffold1536-augustus-gene-2.43, maker-scaffold1536-augustus-gene-3.40, maker-scaffold1536-snap-gene-2.53, maker-scaffold1543-snap-gene-0.50, maker-scaffold1568-snap-gene-1.23, maker-scaffold157-snap-gene-1.18, maker-scaffold1575-snap-gene-0.27, maker-scaffold1577-augustus-gene-1.36, maker-scaffold15874-augustus-gene-0.14, maker-scaffold1590-augustus-gene-1.15, maker-scaffold1593-augustus-gene-0.39, maker-scaffold1614-snap-gene-2.23, maker-scaffold1621-augustus-gene-2.26, maker-scaffold16352-snap-gene-0.0,
maker-scaffold164-snap-gene-0.20, maker-scaffold165-snap-gene-2.31, maker-scaffold1658-augustus-gene-0.45, maker-scaffold1673-snap-gene-0.66, maker-scaffold1684-snap-gene-0.10, maker-scaffold16840-snap-gene-0.7, maker-scaffold1699-augustus-gene-0.11, maker-scaffold1728-augustus-gene-0.39, maker-scaffold1728-snap-gene-0.42, maker-scaffold1750-snap-gene-0.44, maker-scaffold1753-augustus-gene-1.27, maker-scaffold1756-augustus-gene-0.44, maker-scaffold1757-augustus-gene-2.55, maker-scaffold1758-augustus-gene-3.30, maker-scaffold1761-augustus-gene-0.24, maker-scaffold17701-snap-gene-0.11, maker-scaffold1785-augustus-gene-0.23, maker-scaffold1794-augustus-gene-0.31, maker-scaffold1800-snap-gene-0.24, maker-scaffold1800-snap-gene-0.27, maker-scaffold181-augustus-gene-1.50, maker-scaffold1823-augustus-gene-1.22, maker-scaffold1824-snap-gene-0.51, maker-scaffold1825-snap-gene-1.25, maker-scaffold183-snap-gene-0.44,
maker-scaffold1832-augustus-gene-0.28, maker-scaffold1859-augustus-gene-1.39, maker-scaffold1866-snap-gene-0.36, maker-scaffold1882-augustus-gene-0.29, maker-scaffold1905-snap-gene-0.51, maker-scaffold1906-snap-gene-3.41, maker-scaffold1935-augustus-gene-0.41, maker-scaffold1942-snap-gene-0.30, maker-scaffold1942-snap-gene-1.37, maker-scaffold1945-augustus-gene-0.36, maker-scaffold1946-snap-gene-0.48, maker-scaffold1946-snap-gene-1.70, maker-scaffold1949-augustus-gene-0.21, maker-scaffold1954-augustus-gene-0.14, maker-scaffold19765-augustus-gene-0.3, maker-scaffold1985-augustus-gene-0.29, maker-scaffold1994-snap-gene-0.44, maker-scaffold2003-augustus-gene-2.35, maker-scaffold2011-snap-gene-0.29, maker-scaffold2021-snap-gene-1.40, maker-scaffold2026-augustus-gene-1.26, maker-scaffold2031-snap-gene-0.41, maker-scaffold2031-snap-gene-0.43, maker-scaffold2038-snap-gene-0.30, maker-scaffold20381-augustus-gene-0.3,
maker-scaffold204-augustus-gene-0.40, maker-scaffold204-augustus-gene-0.45, maker-scaffold2042-augustus-gene-0.40, maker-scaffold20447-snap-gene-0.0, maker-scaffold2049-snap-gene-0.25, maker-scaffold2055-augustus-gene-0.37, maker-scaffold2066-snap-gene-0.43, maker-scaffold2070-augustus-gene-0.40, maker-scaffold2071-augustus-gene-1.34, maker-scaffold2079-snap-gene-1.37, maker-scaffold2087-snap-gene-0.11, maker-scaffold2088-augustus-gene-0.26, maker-scaffold2092-augustus-gene-1.20, maker-scaffold2103-snap-gene-0.30, maker-scaffold2112-snap-gene-1.37, maker-scaffold2125-augustus-gene-0.8, maker-scaffold2132-augustus-gene-0.31, maker-scaffold2136-augustus-gene-0.30, maker-scaffold21370-snap-gene-0.0, maker-scaffold2155-augustus-gene-1.32, maker-scaffold2165-augustus-gene-1.28, maker-scaffold2167-snap-gene-0.30, maker-scaffold2169-augustus-gene-1.26, maker-scaffold2175-augustus-gene-0.34, maker-scaffold2176-snap-gene-2.14,
maker-scaffold2177-augustus-gene-1.21, maker-scaffold219-augustus-gene-1.33, maker-scaffold22-augustus-gene-1.18, maker-scaffold2212-augustus-gene-0.36, maker-scaffold2217-augustus-gene-0.31, maker-scaffold222-snap-gene-0.12, maker-scaffold2242-snap-gene-0.32, maker-scaffold2267-augustus-gene-1.22, maker-scaffold23-augustus-gene-0.33, maker-scaffold23-augustus-gene-0.37, maker-scaffold2301-snap-gene-1.65, maker-scaffold2360-augustus-gene-1.48, maker-scaffold2374-snap-gene-0.14, maker-scaffold2386-snap-gene-1.37, maker-scaffold2397-augustus-gene-0.30, maker-scaffold2409-snap-gene-1.19, maker-scaffold2436-snap-gene-0.26, maker-scaffold2444-augustus-gene-0.25, maker-scaffold2452-augustus-gene-1.44, maker-scaffold2452-snap-gene-1.46, maker-scaffold2460-augustus-gene-1.9, maker-scaffold2464-augustus-gene-0.29, maker-scaffold2500-augustus-gene-0.31, maker-scaffold2509-augustus-gene-1.35, maker-scaffold253-augustus-gene-1.33,
maker-scaffold253-augustus-gene-1.34, maker-scaffold2532-snap-gene-0.35, maker-scaffold254-augustus-gene-2.25, maker-scaffold2547-snap-gene-1.4, maker-scaffold2552-augustus-gene-0.34, maker-scaffold2578-snap-gene-1.37, maker-scaffold2600-augustus-gene-2.33, maker-scaffold2612-augustus-gene-0.27, maker-scaffold263-augustus-gene-0.41, maker-scaffold2636-augustus-gene-1.25, maker-scaffold2662-augustus-gene-1.34, maker-scaffold269-snap-gene-0.48, maker-scaffold2692-augustus-gene-0.26, maker-scaffold27-snap-gene-0.32, maker-scaffold2705-augustus-gene-1.26, maker-scaffold2706-augustus-gene-1.28, maker-scaffold2713-snap-gene-0.27, maker-scaffold2714-snap-gene-1.40, maker-scaffold2717-augustus-gene-1.23, maker-scaffold2724-snap-gene-0.54, maker-scaffold2740-augustus-gene-0.17, maker-scaffold2749-snap-gene-0.45, maker-scaffold2759-snap-gene-0.19, maker-scaffold2782-snap-gene-1.39, maker-scaffold2788-augustus-gene-0.32,
maker-scaffold2788-snap-gene-0.45, maker-scaffold280-augustus-gene-2.34, maker-scaffold280-snap-gene-1.36, maker-scaffold282-augustus-gene-1.33, maker-scaffold282-snap-gene-0.31, maker-scaffold2857-augustus-gene-0.26, maker-scaffold2871-snap-gene-1.52, maker-scaffold2876-snap-gene-1.32, maker-scaffold2880-snap-gene-1.33, maker-scaffold29-augustus-gene-0.28, maker-scaffold2906-snap-gene-0.44, maker-scaffold2913-snap-gene-1.39, maker-scaffold2917-augustus-gene-0.33, maker-scaffold2923-snap-gene-1.47, maker-scaffold2928-snap-gene-0.29, maker-scaffold2938-snap-gene-0.45, maker-scaffold296-snap-gene-2.26, maker-scaffold2964-snap-gene-0.34, maker-scaffold2975-snap-gene-1.37, maker-scaffold2986-snap-gene-2.36, maker-scaffold302-snap-gene-0.50, maker-scaffold3047-augustus-gene-1.12, maker-scaffold3058-augustus-gene-0.20, maker-scaffold3063-augustus-gene-0.54, maker-scaffold3078-augustus-gene-2.28,
maker-scaffold3091-snap-gene-2.41, maker-scaffold3096-augustus-gene-0.27, maker-scaffold3102-augustus-gene-0.25, maker-scaffold3108-snap-gene-0.40, maker-scaffold3116-augustus-gene-0.27, maker-scaffold3123-augustus-gene-1.28, maker-scaffold3123-augustus-gene-1.29, maker-scaffold314-augustus-gene-0.24, maker-scaffold315-augustus-gene-2.15, maker-scaffold3201-augustus-gene-0.28, maker-scaffold321-augustus-gene-1.31, maker-scaffold321-snap-gene-1.44, maker-scaffold3228-augustus-gene-0.16, maker-scaffold324-augustus-gene-2.27, maker-scaffold324-snap-gene-0.41, maker-scaffold3255-augustus-gene-0.35, maker-scaffold3280-snap-gene-0.42, maker-scaffold3287-augustus-gene-0.35, maker-scaffold3288-snap-gene-0.43, maker-scaffold3293-snap-gene-0.55, maker-scaffold3337-augustus-gene-0.34, maker-scaffold3360-snap-gene-0.27, maker-scaffold3365-augustus-gene-0.32, maker-scaffold3368-augustus-gene-1.30, maker-scaffold3420-augustus-gene-0.32,
maker-scaffold3429-snap-gene-0.43, maker-scaffold3443-snap-gene-1.19, maker-scaffold345-augustus-gene-1.22, maker-scaffold3455-augustus-gene-0.33, maker-scaffold3459-snap-gene-0.20, maker-scaffold346-augustus-gene-0.20, maker-scaffold3482-snap-gene-0.40, maker-scaffold3524-snap-gene-2.30, maker-scaffold3544-snap-gene-0.26, maker-scaffold3548-augustus-gene-1.40, maker-scaffold3550-snap-gene-0.31, maker-scaffold356-snap-gene-1.43, maker-scaffold357-augustus-gene-0.43, maker-scaffold3574-augustus-gene-0.15, maker-scaffold3597-snap-gene-0.37, maker-scaffold3605-augustus-gene-0.22, maker-scaffold364-snap-gene-2.51, maker-scaffold3641-snap-gene-0.25, maker-scaffold3643-augustus-gene-0.27, maker-scaffold3648-snap-gene-0.26, maker-scaffold3648-snap-gene-2.22, maker-scaffold366-augustus-gene-1.45, maker-scaffold366-augustus-gene-1.48, maker-scaffold367-snap-gene-0.38, maker-scaffold3682-augustus-gene-0.23,
maker-scaffold3701-snap-gene-0.45, maker-scaffold3710-snap-gene-0.31, maker-scaffold3716-augustus-gene-2.22, maker-scaffold3730-augustus-gene-0.43, maker-scaffold3739-snap-gene-0.35, maker-scaffold3775-augustus-gene-0.25, maker-scaffold3775-snap-gene-0.34, maker-scaffold3778-augustus-gene-0.34, maker-scaffold38-augustus-gene-0.27, maker-scaffold380-augustus-gene-2.51, maker-scaffold380-snap-gene-0.37, maker-scaffold3803-augustus-gene-0.27, maker-scaffold3807-snap-gene-0.40, maker-scaffold3808-snap-gene-0.5, maker-scaffold3829-snap-gene-1.60, maker-scaffold3847-snap-gene-0.15, maker-scaffold3865-augustus-gene-0.28, maker-scaffold3907-snap-gene-0.33, maker-scaffold3924-snap-gene-0.13, maker-scaffold3949-snap-gene-0.28, maker-scaffold3973-snap-gene-1.44, maker-scaffold3990-snap-gene-0.33, maker-scaffold4003-snap-gene-0.28, maker-scaffold4009-augustus-gene-0.37, maker-scaffold4022-snap-gene-0.27,
maker-scaffold4037-snap-gene-2.28, maker-scaffold404-augustus-gene-2.36, maker-scaffold404-augustus-gene-6.25, maker-scaffold4076-snap-gene-0.44, maker-scaffold4106-augustus-gene-1.42, maker-scaffold4107-augustus-gene-0.23, maker-scaffold4116-snap-gene-0.37, maker-scaffold4120-snap-gene-0.5, maker-scaffold4129-snap-gene-0.38, maker-scaffold4151-augustus-gene-1.18, maker-scaffold4154-snap-gene-0.14, maker-scaffold416-snap-gene-3.31, maker-scaffold4160-snap-gene-0.30, maker-scaffold4163-augustus-gene-1.30, maker-scaffold4186-snap-gene-0.47, maker-scaffold4194-snap-gene-3.46, maker-scaffold4216-snap-gene-1.40, maker-scaffold4241-augustus-gene-0.25, maker-scaffold4264-snap-gene-1.35, maker-scaffold4270-augustus-gene-1.17, maker-scaffold4273-snap-gene-0.24, maker-scaffold4293-augustus-gene-0.25, maker-scaffold4293-snap-gene-0.29, maker-scaffold430-snap-gene-0.47, maker-scaffold432-snap-gene-0.39

Regulon: maker-scaffold6382-augustus-gene-0.19 targets
